Sulfur metabolism - Streptomyces vinaceusdrappus
KEGG pathway svq00920
Organism: Streptomyces vinaceusdrappus (Prokaryotes > Bacteria > Actinomycetota > Streptomyces)
Genes are placed on KEGG's reference pathway by orthology. The organism may not use every step.
Only part of this genome's gene assignments is listed here.
Class: Metabolism > Energy metabolism

Assimilatory sulfate reduction, sulfate => H2S (module M00176, complete in this genome)
(1) Sulfate <=> Adenylyl sulfate. ATP + Sulfate <=> Diphosphate + Adenylyl sulfate (R00529, EC 2.7.7.4). Catalysed by sulfate adenylyltransferase subunit 2: cysD (N6Q81_27065).
(2) Adenylyl sulfate => 3'-Phosphoadenylyl sulfate. ATP + Adenylyl sulfate <=> ADP + 3'-Phosphoadenylyl sulfate (R00509, EC 2.7.1.25). Catalysed by adenylylsulfate kinase: cysC (N6Q81_27070).
(3) 3'-Phosphoadenylyl sulfate => Sulfite. Reaction R02021.
(4) Sulfite <=> Hydrogen sulfide. Hydrogen sulfide + 6 Oxidized ferredoxin + 3 H2O <=> Sulfite + 6 Reduced ferredoxin + 6 H+ (R00859, EC 1.8.7.1). Catalysed by sulfite reductase (ferredoxin): sirA (N6Q81_27085).

Further reactions
- O-Acetyl-L-serine + Hydrogen sulfide => L-Cysteine. O-Acetyl-L-serine + Hydrogen sulfide <=> L-Cysteine + Acetate (R00897, EC 2.5.1.47). Catalysed by cysteine synthase: N6Q81_17695.

Modules complete in this genome
- Assimilatory sulfate reduction, sulfate => H2S (M00176)
